# beta-Alanine metabolism - Ceratosolen solmsi marchali (fig wasp)
KEGG pathway csol00410
Organism: Ceratosolen solmsi marchali (fig wasp) (Eukaryotes > Animals > Insects > Hymenoptera)
Projected from a reference pathway through KEGG orthologs, so not all of it need apply to this organism.
Class: Metabolism > Metabolism of other amino acids

## Malonate semialdehyde pathway, propanoyl-CoA => acetyl-CoA (module M00013, complete in this genome)
(1) Propanoyl-CoA <=> Propenoyl-CoA. Electron-transferring flavoprotein + Propanoyl-CoA <=> Reduced electron-transferring flavoprotein + Propenoyl-CoA (R04432, EC 1.3.8.1). Catalysed by butyryl-CoA dehydrogenase: Arc42 (105366700). Alternatively: Propanoyl-CoA + Oxygen <=> Propenoyl-CoA + Hydrogen peroxide (R12356, EC 1.3.3.6). Catalysed by acyl-CoA oxidase: 105366579, 105368245, 105368647.
(2) Propenoyl-CoA <=> 3-Hydroxypropionyl-CoA. 3-Hydroxypropionyl-CoA <=> Propenoyl-CoA + H2O (R03045, EC 4.2.1.17). Catalysed by enoyl-CoA hydratase: Echs1 (105365636); enoyl-CoA hydratase / long-chain 3-hydroxyacyl-CoA dehydrogenase: Mtpalpha (105361087).
(3) 3-Hydroxypropionyl-CoA <=> 3-Hydroxypropanoate. 3-Hydroxypropanoate + CoA <=> 3-Hydroxypropionyl-CoA + H2O (R03158, EC 3.1.2.4). Catalysed by 3-hydroxyisobutyryl-CoA hydrolase: Hibch (105361992).
(4) 3-Hydroxypropanoate <=> 3-Oxopropanoate. 3-Hydroxypropanoate + NAD+ <=> 3-Oxopropanoate + NADH + H+ (R01608, EC 1.1.1.59). Catalysed by 3-hydroxyisobutyrate/3-hydroxypropionate dehydrogenase: 105359007.
(5) 3-Oxopropanoate => Acetyl-CoA. 3-Oxopropanoate + CoA + NAD+ <=> Acetyl-CoA + CO2 + NADH + H+ (R00705, EC 1.2.1.18, 1.2.1.27). Catalysed by malonate-semialdehyde dehydrogenase (acetylating) / methylmalonate-semialdehyde dehydrogenase: 105368271. Alternatively: 3-Oxopropanoate + CoA + NADP+ <=> Acetyl-CoA + CO2 + NADPH + H+ (R00706, EC 1.2.1.18). Catalysed by malonate-semialdehyde dehydrogenase (acetylating) / methylmalonate-semialdehyde dehydrogenase: 105368271.

## Pyrimidine degradation, uracil => beta-alanine, thymine => 3-aminoisobutanoate (module M00046, complete in this genome)
(1) Uracil <=> 5,6-Dihydrouracil. 5,6-Dihydrouracil + NADP+ <=> Uracil + NADPH + H+ (R00978, EC 1.3.1.2). Catalysed by dihydropyrimidine dehydrogenase (NADP+): su(r) (105368293).
(2) 5,6-Dihydrouracil <=> 3-Ureidopropionate. 5,6-Dihydrouracil + H2O <=> 3-Ureidopropionate (R02269, EC 3.5.2.2). Catalysed by dihydropyrimidinase: CRMP (105359146).
(3) 3-Ureidopropionate <=> beta-Alanine. 3-Ureidopropionate + H2O <=> beta-Alanine + CO2 + Ammonia (R00905, EC 3.5.1.6). Catalysed by beta-ureidopropionase: 105365098, 105365099.
(4) New starting compound: Thymine => (R)-5,6-Dihydrothymine. (R)-5,6-Dihydrothymine + NADP+ <=> Thymine + NADPH + H+ (R01415, EC 1.3.1.2). Catalysed by dihydropyrimidine dehydrogenase (NADP+): su(r).
(5) (R)-5,6-Dihydrothymine => (R)-3-Ureidoisobutyrate. (R)-5,6-Dihydrothymine + H2O <=> (R)-3-Ureidoisobutyrate (R03055, EC 3.5.2.2). Catalysed by dihydropyrimidinase: CRMP.
(6) (R)-3-Ureidoisobutyrate => (R)-3-Amino-2-methylpropanoate. (R)-3-Ureidoisobutyrate + H2O <=> (R)-3-Amino-2-methylpropanoate + CO2 + Ammonia (R04666, EC 3.5.1.6). Catalysed by beta-ureidopropionase: 105365098, 105365099.

## Further reactions
beta-Alanine <=> 3-Oxopropanoate. beta-Alanine + 2-Oxoglutarate <=> 3-Oxopropanoate + L-Glutamate (R00908, EC 2.6.1.19). Catalysed by 4-aminobutyrate aminotransferase / (S)-3-amino-2-methylpropionate transaminase: Gabat (105366865).
Carnosine => beta-Alanine + L-Histidine. Carnosine + H2O <=> beta-Alanine + L-Histidine (R01166, EC 3.4.13.18). Catalysed by cytosolic nonspecific dipeptidase: Cndp2 (105365033), 105366448.
L-Aspartate => beta-Alanine. L-Aspartate <=> beta-Alanine + CO2 (R00489, EC 4.1.1.11, 4.1.1.15). Catalysed by glutamate decarboxylase: 105359578; sulfinoalanine decarboxylase / aspartate 1-decarboxylase: 105361831, black (105363313).
Malonyl-CoA => Acetyl-CoA. Malonyl-CoA <=> Acetyl-CoA + CO2 (R00233, EC 4.1.1.9). Catalysed by malonyl-CoA decarboxylase: 105368333.
Spermine => Spermidine + 3-Aminopropanal. Spermine + Oxygen + H2O <=> Spermidine + 3-Aminopropanal + Hydrogen peroxide (R09076, EC 1.5.3.16). Catalysed by spermine oxidase: 105359911, 105361521.
3-Aminopropanal => beta-Alanine. 3-Aminopropanal + NAD+ + H2O <=> beta-Alanine + NADH + H+ (R00904, EC 1.2.1.3). Catalysed by aldehyde dehydrogenase (NAD+): 105362794, 105362795, Aldh (105363806), Aldh-III (105365990); aldehyde dehydrogenase family 7 member A1: Aldh7A1 (105366902).
4-Aminobutyraldehyde => 4-Aminobutanoate. 4-Aminobutyraldehyde + NAD+ + H2O <=> 4-Aminobutanoate + NADH + H+ (R02549, EC 1.2.1.3). Catalysed by aldehyde dehydrogenase (NAD+): 105362794, 105362795, Aldh, Aldh-III; aldehyde dehydrogenase family 7 member A1: Aldh7A1.

## Compounds on the reference map, across all species
Acetyl-CoA; L-Aspartate; Malonyl-CoA; beta-Alanine; Propanoyl-CoA; Uracil; L-Histidine; 3-Oxopropanoate; Spermidine; 4-Aminobutanoate; Malonate; Carnosine; 5,6-Dihydrouracil; 4-Aminobutyraldehyde; Spermine; Propynoate; Pantothenate; Propenoyl-CoA; 1,3-Diaminopropane; 3-Hydroxypropanoate; N-Acetyl-beta-alanine; beta-Alanyl-N(pi)-methyl-L-histidine; beta-Alanyl-CoA; 3-Ureidopropionate; D-4'-Phosphopantothenate; Quinolinate; beta-Alanyl-L-arginine; beta-Alanyl-L-lysine; 3-Aminopropanal; 3-Hydroxypropionyl-CoA; beta-Nitropropanoate; 3-Aminopropiononitrile

## Modules complete in this genome
Pyrimidine degradation, uracil => beta-alanine, thymine => 3-aminoisobutanoate (M00046)
Malonate semialdehyde pathway, propanoyl-CoA => acetyl-CoA (M00013)

## Related pathways
Fatty acid biosynthesis; Pyrimidine metabolism; Alanine, aspartate and glutamate metabolism; Arginine and proline metabolism; Propanoate metabolism; Pantothenate and CoA biosynthesis
